Organism: Rattus norvegicus (translated from human by orthology)
Evidence: text mining, prediction, high-throughput screens or automatic expansion of pathway diagrams; not curated as such by hand

Text-mined or predicted regulation:
Transcription factors without a cited paper, each regulates transcription of [this gene product]: A0A8I5ZMQ8 [ENCODE-proximal]; A6IHU9, Prdm14, Tal1 [PAZAR, DoRothEA confidence D]; Tead2 [ReMap, DoRothEA confidence D]

Target: Glipr1l1
Identifier: D3ZI91